Receptor: CCR3
Organism: Bos taurus

Ligands in cell-cell communication lists:
CCL11 (Eotaxin): listed by ConnectomeDB2025; inferred from the human pair; PMID 10854442, 15207250, 16339911, 8609214, 8642344, 8676064, 9276730, 9712872, 12149192, 9005985
CCL14: listed by ConnectomeDB2025; inferred from the human pair; PMID 11085751
CCL2 (C-C motif chemokine 2): listed by ConnectomeDB2025; inferred from the human pair; PMID 15207250
CCL24: listed by ConnectomeDB2025; inferred from the human pair; PMID 12218106, 15207250, 16339911
CCL26: listed by ConnectomeDB2025; inferred from the human pair; PMID 10488147, 15207250, 16339911
CCL28: listed by ConnectomeDB2025; inferred from the human pair; PMID 10975800
CCL3 (C-C motif chemokine 3): listed by ConnectomeDB2025; inferred from the human pair; PMID 7594543
CCL4 (C-C motif chemokine 4): listed by ConnectomeDB2025; inferred from the human pair; PMID 7622448
CCL5 (C-C motif chemokine 5): listed by ConnectomeDB2025; inferred from the human pair; PMID 8642344, 9289016
CCL8 (C-C motif chemokine 8): listed by ConnectomeDB2025; inferred from the human pair; PMID 8642344, 9005985
CXCL10 (C-X-C motif chemokine 10): listed by ConnectomeDB2025; inferred from the human pair; PMID 11110785
CXCL11 (C-X-C motif chemokine 11): listed by ConnectomeDB2025; inferred from the human pair; PMID 11110785
CXCL9 (C-X-C motif chemokine 9): listed by ConnectomeDB2025; inferred from the human pair; PMID 11110785
LOC100297044: listed by ConnectomeDB2025; inferred from the human pair; PMID 23951310
LOC508666: listed by ConnectomeDB2025; inferred from the human pair; PMID 9346309